Creatine biosynthesis in Corvus moneduloides

Class: Amine and polyamine biosynthesis. Proteins placed by automatic annotation (unreviewed entries).

Sub-pathway: creatine from L-arginine and glycine
Step 1 of 2: glycine amidinotransferase (EC 2.1.4.1). Genes: GATM (A0A8U7P6E3)
  L-arginine + glycine = guanidinoacetate + L-ornithine [RHEA:13201]

Not placed at a step:
Other members. Genes: GAMT (A0A8C3D842)
